Carbon fixation in photosynthetic organisms - Sphingobacterium daejeonense
KEGG pathway sdj00710
Organism: Sphingobacterium daejeonense (Prokaryotes > Bacteria > Bacteroidota > Sphingobacterium)
The steps and any description are KEGG's general ones. This genome's genes are matched to them by orthology.
Class: Metabolism > Energy metabolism

CAM (Crassulacean acid metabolism), dark (module M00168, complete in this genome):
(1) Phosphoenolpyruvate + CO2 => Oxaloacetate. Orthophosphate + Oxaloacetate <=> H2O + Phosphoenolpyruvate + CO2 (R00345, EC 4.1.1.31). Catalysed by phosphoenolpyruvate carboxylase: ppc (NCTC13534_04282).
(2) Oxaloacetate => (S)-Malate. (S)-Malate + NAD+ <=> Oxaloacetate + NADH + H+ (R00342, EC 1.1.1.37). Catalysed by malate dehydrogenase: mdh (NCTC13534_01900).

Reductive pentose phosphate cycle (Calvin cycle) (module M00165, partly present):
(1) CO2 + D-Ribulose 1,5-bisphosphate => 3-Phospho-D-glycerate. Reaction R00024. No gene is listed for this step.
(2) 3-Phospho-D-glycerate => 3-Phospho-D-glyceroyl phosphate. ATP + 3-Phospho-D-glycerate <=> ADP + 3-Phospho-D-glyceroyl phosphate (R01512, EC 2.7.2.3). Catalysed by phosphoglycerate kinase: pgk (NCTC13534_04312).
(3) 3-Phospho-D-glyceroyl phosphate => D-Glyceraldehyde 3-phosphate. D-Glyceraldehyde 3-phosphate + Orthophosphate + NAD+ <=> 3-Phospho-D-glyceroyl phosphate + NADH + H+ (R01061, EC 1.2.1.12). Catalysed by glyceraldehyde 3-phosphate dehydrogenase (phosphorylating): gap (NCTC13534_02066), gapA (NCTC13534_04106).
(4) D-Glyceraldehyde 3-phosphate <=> Glycerone phosphate (R01015, EC 5.3.1.1). Catalysed by triosephosphate isomerase (TIM): tpiA_2 (NCTC13534_03256).
(5) D-Glyceraldehyde 3-phosphate + Glycerone phosphate => D-Fructose 1,6-bisphosphate. D-Fructose 1,6-bisphosphate <=> Glycerone phosphate + D-Glyceraldehyde 3-phosphate (R01068, EC 4.1.2.13). Catalysed by fructose-bisphosphate aldolase, class II: fba_1 (NCTC13534_02625), fba_2 (NCTC13534_02626); fructose-bisphosphate aldolase, class I: fbaB_2 (NCTC13534_01570).
(6) D-Fructose 1,6-bisphosphate => D-Fructose 6-phosphate. D-Fructose 1,6-bisphosphate + H2O <=> D-Fructose 6-phosphate + Orthophosphate (R00762, EC 3.1.3.11). Catalysed by fructose-1,6-bisphosphatase I: fbp_2 (NCTC13534_02596).
(7) D-Fructose 6-phosphate + D-Glyceraldehyde 3-phosphate <=> D-Erythrose 4-phosphate + D-Xylulose 5-phosphate (R01067, EC 2.2.1.1). Catalysed by transketolase: dxs_1 (NCTC13534_01206), tkt (NCTC13534_01207), dxs_4 (NCTC13534_05632).
(8) D-Erythrose 4-phosphate + Glycerone phosphate => Sedoheptulose 1,7-bisphosphate. Sedoheptulose 1,7-bisphosphate <=> Glycerone phosphate + D-Erythrose 4-phosphate (R01829, EC 4.1.2.13). Catalysed by fructose-bisphosphate aldolase, class II: fba_1, fba_2; fructose-bisphosphate aldolase, class I: fbaB_2.
(9) From the product of step 7: D-Erythrose 4-phosphate + D-Fructose 6-phosphate => Sedoheptulose 7-phosphate + D-Glyceraldehyde 3-phosphate. Sedoheptulose 7-phosphate + D-Glyceraldehyde 3-phosphate <=> D-Erythrose 4-phosphate + D-Fructose 6-phosphate (R08575, EC 2.2.1.2). Catalysed by transaldolase: tal (NCTC13534_01897).
(10) From the product of step 8: Sedoheptulose 1,7-bisphosphate => Sedoheptulose 7-phosphate. Reaction R01845. No gene is listed for this step.
(11) Sedoheptulose 7-phosphate + D-Glyceraldehyde 3-phosphate <=> D-Ribose 5-phosphate + D-Xylulose 5-phosphate (R01641, EC 2.2.1.1). Catalysed by transketolase: dxs_1, tkt, dxs_4.
(12) D-Ribose 5-phosphate <=> D-Ribulose 5-phosphate (R01056, EC 5.3.1.6). Catalysed by ribose 5-phosphate isomerase B: rpiB (NCTC13534_00794).
(13) From the product of step 11: D-Xylulose 5-phosphate => D-Ribulose 5-phosphate. D-Ribulose 5-phosphate <=> D-Xylulose 5-phosphate (R01529, EC 5.1.3.1). Catalysed by ribulose-phosphate 3-epimerase: rpe (NCTC13534_01413).
(14) D-Ribulose 5-phosphate => D-Ribulose 1,5-bisphosphate. Reaction R01523. No gene is listed for this step.

Further reactions:
Oxaloacetate => Phosphoenolpyruvate. ATP + Oxaloacetate <=> ADP + Phosphoenolpyruvate + CO2 (R00341, EC 4.1.1.49). Catalysed by phosphoenolpyruvate carboxykinase (ATP): pckA_1 (NCTC13534_02593), pckA_2 (NCTC13534_02594).
(S)-Malate <=> Pyruvate + CO2. (S)-Malate + NADP+ <=> Pyruvate + CO2 + NADPH + H+ (R00216, EC 1.1.1.40). Catalysed by malate dehydrogenase (oxaloacetate-decarboxylating)(NADP+): maeB (NCTC13534_00487).

Modules complete in this genome:
CAM (Crassulacean acid metabolism), dark (M00168)
